Pathway: Pyrimidine metabolism - Anaerobacillus isosaccharinicus
KEGG pathway aia00240
Organism: Anaerobacillus isosaccharinicus (Prokaryotes > Bacteria > Bacilli > Anaerobacillus)
Projected from a reference pathway through KEGG orthologs, so not all of it need apply to this organism.
Class: Metabolism > Nucleotide metabolism

[Pyrimidine ribonucleotide biosynthesis, UMP => UDP/UTP,CDP/CTP (module M00052, complete in this genome)]
Step 1: UMP <=> UDP. ATP + UMP <=> ADP + UDP (R00158, EC 2.7.4.22). Catalysed by uridylate kinase: pyrH (AWH56_017480).
Step 2: UDP <=> UTP. ATP + UDP <=> ADP + UTP (R00156, EC 2.7.4.6). Catalysed by nucleoside-diphosphate kinase: ndk (AWH56_024890).
Step 3: UTP => CTP. ATP + UTP + Ammonia <=> ADP + Orthophosphate + CTP (R00571, EC 6.3.4.2). Catalysed by CTP synthase: AWH56_006440. Alternatively: ATP + UTP + L-Glutamine + H2O <=> ADP + Orthophosphate + CTP + L-Glutamate (R00573, EC 6.3.4.2). Catalysed by CTP synthase: AWH56_006440.
Step 4: CTP <=> CDP. ATP + CDP <=> ADP + CTP (R00570, EC 2.7.4.6). Catalysed by nucleoside-diphosphate kinase: ndk.

[De novo pyrimidine biosynthesis, glutamine (+ PRPP) => UMP (module M00051, partly present)]
Step 1: L-Glutamine => Carbamoyl phosphate. 2 ATP + L-Glutamine + HCO3- + H2O <=> 2 ADP + Orthophosphate + L-Glutamate + Carbamoyl phosphate (R00575, EC 6.3.5.5). Catalysed by carbamoyl-phosphate synthase large subunit: AWH56_015505, carB (AWH56_016940), AWH56_019660; carbamoyl-phosphate synthase small subunit: AWH56_015500, carA (AWH56_016935).
Step 2: Carbamoyl phosphate => N-Carbamoyl-L-aspartate. Carbamoyl phosphate + L-Aspartate <=> Orthophosphate + N-Carbamoyl-L-aspartate (R01397, EC 2.1.3.2). Catalysed by aspartate carbamoyltransferase catalytic subunit: AWH56_016925.
Step 3: N-Carbamoyl-L-aspartate <=> (S)-Dihydroorotate. (S)-Dihydroorotate + H2O <=> N-Carbamoyl-L-aspartate (R01993, EC 3.5.2.3). Catalysed by dihydroorotase: AWH56_016930, AWH56_021915.
Step 4: (S)-Dihydroorotate <=> Orotate. (S)-Dihydroorotate + NAD+ <=> Orotate + H+ + NADH (R01869, EC 1.3.1.14). Catalysed by dihydroorotate dehydrogenase electron transfer subunit: AWH56_016945; dihydroorotate dehydrogenase (NAD+) catalytic subunit: AWH56_016950.
Step 5: Orotate + 5-Phospho-alpha-D-ribose 1-diphosphate <=> Orotidine 5'-phosphate. Orotidine 5'-phosphate + Diphosphate <=> Orotate + 5-Phospho-alpha-D-ribose 1-diphosphate (R01870, EC 2.4.2.10). Catalysed by orotate phosphoribosyltransferase: pyrE (AWH56_016960).
Step 6: Orotidine 5'-phosphate => UMP. Orotidine 5'-phosphate <=> UMP + CO2 (R00965, EC 4.1.1.23). Catalysed by orotidine-5'-phosphate decarboxylase: pyrF (AWH56_016955).

[Pyrimidine deoxyribonucleotide biosynthesis, UDP => dTTP (module M00938, partly present)]
Step 1: UDP => dUDP. dUDP + Thioredoxin disulfide + H2O <=> Thioredoxin + UDP (R02018, EC 1.17.4.1). Catalysed by ribonucleoside-diphosphate reductase alpha chain: AWH56_026200.
Step 2: dUDP <=> dUTP. ATP + dUDP <=> ADP + dUTP (R02331, EC 2.7.4.6). Catalysed by nucleoside-diphosphate kinase: ndk.
Step 3: dUTP => dUMP. Reaction R02100. No gene is listed for this step.
Step 4: dUMP => dTMP. dUMP + 5,10-Methylenetetrahydrofolate <=> Dihydrofolate + dTMP (R02101, EC 2.1.1.45). Catalysed by thymidylate synthase: AWH56_010850.
Step 5: dTMP => dTDP. ATP + dTMP <=> ADP + dTDP (R02094, EC 2.7.4.9). Catalysed by dTMP kinase: tmk (AWH56_007460).
Step 6: dTDP <=> dTTP. ATP + dTDP <=> ADP + dTTP (R02093, EC 2.7.4.6). Catalysed by nucleoside-diphosphate kinase: ndk.

[Deoxyribonucleotide biosynthesis, ADP/GDP/CDP/UDP => dATP/dGTP/dCTP/dUTP (module M00053, partly present)]
Step 1: ADP => dADP. dADP + Thioredoxin disulfide + H2O <=> Thioredoxin + ADP (R02017, EC 1.17.4.1). Catalysed by ribonucleoside-diphosphate reductase alpha chain: AWH56_026200.
Step 2: dADP => dATP. ATP + dADP <=> ADP + dATP (R01137, EC 2.7.4.6). Catalysed by nucleoside-diphosphate kinase: ndk.
Step 3: New starting compound: GDP => dGDP. dGDP + Thioredoxin disulfide + H2O <=> GDP + Thioredoxin (R02019, EC 1.17.4.1). Catalysed by ribonucleoside-diphosphate reductase alpha chain: AWH56_026200.
Step 4: dGDP => dGTP. ATP + dGDP <=> ADP + dGTP (R01857, EC 2.7.4.6). Catalysed by nucleoside-diphosphate kinase: ndk.
Step 5: New starting compound: CDP => dCDP. dCDP + Thioredoxin disulfide + H2O <=> Thioredoxin + CDP (R02024, EC 1.17.4.1). Catalysed by ribonucleoside-diphosphate reductase alpha chain: AWH56_026200.
Step 6: dCDP <=> dCTP. ATP + dCDP <=> ADP + dCTP (R02326, EC 2.7.4.6). Catalysed by nucleoside-diphosphate kinase: ndk.
Step 7: New starting compound: UDP => dUDP. Reaction R02018 (AWH56_026200), as in step 1 of module M00938.
Step 8: dUDP <=> dUTP. Reaction R02331 (ndk), as in step 2 of module M00938.

[Further reactions]
- 3-Ureidopropionate => beta-Alanine. 3-Ureidopropionate + H2O <=> beta-Alanine + CO2 + Ammonia (R00905, EC 3.5.1.6). Catalysed by beta-ureidopropionase / N-carbamoyl-L-amino-acid hydrolase: AWH56_023195.
- (R)-3-Ureidoisobutyrate => (R)-3-Amino-2-methylpropanoate. (R)-3-Ureidoisobutyrate + H2O <=> (R)-3-Amino-2-methylpropanoate + CO2 + Ammonia (R04666, EC 3.5.1.6). Catalysed by beta-ureidopropionase / N-carbamoyl-L-amino-acid hydrolase: AWH56_023195.
- Uracil => UMP. UMP + Diphosphate <=> Uracil + 5-Phospho-alpha-D-ribose 1-diphosphate (R00966, EC 2.4.2.9). Catalysed by uracil phosphoribosyltransferase: upp (AWH56_006335); pyrimidine operon attenuation protein / uracil phosphoribosyltransferase: pyrR (AWH56_016915).
- UMP => Uridine. UMP + H2O <=> Uridine + Orthophosphate (R00963, EC 3.1.3.5, 3.1.3.-). Catalysed by pyrimidine 5'-nucleotidase: AWH56_000050; 5'-nucleotidase / UDP-sugar diphosphatase: AWH56_005655.
- Uridine => UMP. ATP + Uridine <=> ADP + UMP (R00964, EC 2.7.1.48). Catalysed by uridine kinase: udk (AWH56_000840), AWH56_011810.
- Uridine => UMP. UTP + Uridine <=> UDP + UMP (R00967). Catalysed by uridine kinase: udk, AWH56_011810.
- Uridine => UMP. GTP + Uridine <=> GDP + UMP (R00968, EC 2.7.1.48). Catalysed by uridine kinase: udk, AWH56_011810.
- Uridine => UMP. ITP + Uridine <=> IDP + UMP (R00970). Catalysed by uridine kinase: udk, AWH56_011810.
- Uridine <=> Uracil. Uridine + Orthophosphate <=> Uracil + alpha-D-Ribose 1-phosphate (R01876, EC 2.4.2.2). Catalysed by pyrimidine-nucleoside phosphorylase: AWH56_025470.
- Uridine => UMP. dGTP + Uridine <=> dGDP + UMP (R01880). Catalysed by uridine kinase: udk, AWH56_011810.
- Uridine => UMP. dTTP + Uridine <=> dTDP + UMP (R02097). Catalysed by uridine kinase: udk, AWH56_011810.
- Uridine => UMP. dCTP + Uridine <=> dCDP + UMP (R02327). Catalysed by uridine kinase: udk, AWH56_011810.
- Uridine => UMP. dUTP + Uridine <=> dUDP + UMP (R02332). Catalysed by uridine kinase: udk, AWH56_011810.
- dUMP => dUDP. ATP + dUMP <=> ADP + dUDP (R02098, EC 2.7.4.9). Catalysed by dTMP kinase: tmk.
- dUMP => Deoxyuridine. dUMP + H2O <=> Deoxyuridine + Orthophosphate (R02102, EC 3.1.3.5, 3.1.3.-). Catalysed by pyrimidine 5'-nucleotidase: AWH56_000050; 5'-nucleotidase / UDP-sugar diphosphatase: AWH56_005655.
- Deoxyuridine => dUMP. ATP + Deoxyuridine <=> ADP + dUMP (R02099, EC 2.7.1.21). Catalysed by thymidine kinase: AWH56_006400.
- Deoxyuridine <=> Uracil. Deoxyuridine + Orthophosphate <=> Uracil + 2-Deoxy-D-ribose 1-phosphate (R02484, EC 2.4.2.2). Catalysed by pyrimidine-nucleoside phosphorylase: AWH56_025470.
- dTMP => Thymidine. dTMP + H2O <=> Thymidine + Orthophosphate (R01569, EC 3.1.3.5, 3.1.3.-). Catalysed by pyrimidine 5'-nucleotidase: AWH56_000050; 5'-nucleotidase / UDP-sugar diphosphatase: AWH56_005655.
- Thymidine => dTMP. ATP + Thymidine <=> ADP + dTMP (R01567, EC 2.7.1.21). Catalysed by thymidine kinase: AWH56_006400.
- Thymidine <=> Thymine + 2-Deoxy-D-ribose 1-phosphate. Thymidine + Orthophosphate <=> Thymine + 2-Deoxy-D-ribose 1-phosphate (R01570, EC 2.4.2.2). Catalysed by pyrimidine-nucleoside phosphorylase: AWH56_025470.
- dTTP => dTMP. dTTP + H2O <=> dTMP + Diphosphate (R11323, EC 3.6.1.-). Catalysed by nucleoside triphosphate pyrophosphatase: AWH56_014865.
- UTP => UMP. UTP + H2O <=> UMP + Diphosphate (R00662, EC 3.6.1.-). Catalysed by nucleoside triphosphate pyrophosphatase: AWH56_014865.
- CTP => CMP. CTP + H2O <=> CMP + Diphosphate (R00515, EC 3.6.1.-). Catalysed by nucleoside triphosphate pyrophosphatase: AWH56_014865.
- Cytosine <=> Cytidine. Cytidine + Orthophosphate <=> Cytosine + alpha-D-Ribose 1-phosphate (R02296, EC 2.4.2.2). Catalysed by pyrimidine-nucleoside phosphorylase: AWH56_025470.
- Cytidine => CMP. ATP + Cytidine <=> ADP + CMP (R00513, EC 2.7.1.48). Catalysed by uridine kinase: udk, AWH56_011810.
- CMP => Cytidine. CMP + H2O <=> Cytidine + Orthophosphate (R00511, EC 3.1.3.5, 3.1.3.-). Catalysed by pyrimidine 5'-nucleotidase: AWH56_000050; 5'-nucleotidase / UDP-sugar diphosphatase: AWH56_005655.
- Cytidine => CMP. UTP + Cytidine <=> UDP + CMP (R00516). Catalysed by uridine kinase: udk, AWH56_011810.
- CMP <=> CDP. ATP + CMP <=> ADP + CDP (R00512, EC 2.7.4.25). Catalysed by CMP/dCMP kinase: cmk (AWH56_025000).
- dCMP => dUMP. dCMP + H2O <=> dUMP + Ammonia (R01663, EC 3.5.4.12). Catalysed by dCMP deaminase: AWH56_000480.
- dCMP => Deoxycytidine. dCMP + H2O <=> Deoxycytidine + Orthophosphate (R01664, EC 3.1.3.5, 3.1.3.-). Catalysed by pyrimidine 5'-nucleotidase: AWH56_000050; 5'-nucleotidase / UDP-sugar diphosphatase: AWH56_005655.
- Deoxycytidine => dCMP. ATP + Deoxycytidine <=> ADP + dCMP (R01666, EC 2.7.1.74). Catalysed by deoxyadenosine/deoxycytidine kinase: AWH56_024320.
- dCMP <=> dCDP. ATP + dCMP <=> ADP + dCDP (R01665, EC 2.7.4.25). Catalysed by CMP/dCMP kinase: cmk.
- 2'-Deoxy-5-hydroxymethylcytidine-5'-diphosphate => 2'-Deoxy-5-hydroxymethylcytidine-5'-triphosphate. 2'-Deoxy-5-hydroxymethylcytidine-5'-diphosphate + ATP <=> 2'-Deoxy-5-hydroxymethylcytidine-5'-triphosphate + ADP (R00139, EC 2.7.4.6). Catalysed by nucleoside-diphosphate kinase: ndk.
- Deoxycytidine => Deoxyuridine. Deoxycytidine + H2O <=> Deoxyuridine + Ammonia (R02485, EC 3.5.4.5). Catalysed by cytidine deaminase: AWH56_000325, AWH56_021600.
- Cytidine => CMP. GTP + Cytidine <=> GDP + CMP (R00517, EC 2.7.1.48). Catalysed by uridine kinase: udk, AWH56_011810.
- Cytidine => CMP. dATP + Cytidine <=> dADP + CMP (R01548). Catalysed by uridine kinase: udk, AWH56_011810.
- Cytidine => Uridine. Cytidine + H2O <=> Uridine + Ammonia (R01878, EC 3.5.4.5). Catalysed by cytidine deaminase: AWH56_000325, AWH56_021600.
- Cytidine => CMP. dGTP + Cytidine <=> dGDP + CMP (R02091). Catalysed by uridine kinase: udk, AWH56_011810.
- Cytidine => CMP. dCTP + Cytidine <=> dCDP + CMP (R02371). Catalysed by uridine kinase: udk, AWH56_011810.
- Cytidine => CMP. dUTP + Cytidine <=> dUDP + CMP (R02372). Catalysed by uridine kinase: udk, AWH56_011810.
- 2',3'-Cyclic UMP => 3'-UMP. 2',3'-Cyclic UMP + H2O <=> 3'-UMP (R03538, EC 3.1.4.16). Catalysed by 2',3'-cyclic-nucleotide 2'-phosphodiesterase: AWH56_017705.
- 2',3'-Cyclic CMP => 3'-CMP. 2',3'-Cyclic CMP + H2O <=> 3'-CMP (R03929, EC 3.1.4.16). Catalysed by 2',3'-cyclic-nucleotide 2'-phosphodiesterase: AWH56_017705.

[Modules complete in this genome]
- Pyrimidine ribonucleotide biosynthesis, UMP => UDP/UTP,CDP/CTP (M00052)
